Galactose metabolism in Nanosynbacter lyticus

Class: Carbohydrate metabolism. Proteins placed by automatic annotation (unreviewed entries).

Member: UDP-glucose 4-epimerase (EC 5.1.3.2). Genes: TM7x_03495 (A0A6S4GU55)
  UDP-alpha-D-glucose = UDP-alpha-D-galactose [RHEA:22168]
